Cell cycle organisation > cytokinesis > cell-plate formation > protein kinase (alpha-AURORA/AUR)
Cenchrus purpureus, MapMan bin assignment (PLAZA 5.0)

Identifier: 13.4.2.1
Parent bin: Cell cycle organisation > cytokinesis > cell-plate formation

Genes assigned to this bin (2):
- GWHGAORA040999
- GWHGAORA033944
